Pathway: C5-Branched dibasic acid metabolism - Iamia majanohamensis
KEGG pathway ima00660
Organism: Iamia majanohamensis (Prokaryotes > Bacteria > Actinomycetota > Iamia)
Projected from a reference pathway through KEGG orthologs, so not all of it need apply to this organism.
Class: Metabolism > Carbohydrate metabolism

[Isoleucine biosynthesis, pyruvate => 2-oxobutanoate (module M00535, partly present)]
1. Pyruvate => (R)-2-Methylmalate. Reaction R07399. No gene is listed for this step.
2. (R)-2-Methylmalate <=> 2-Methylmaleate. (R)-2-Methylmalate <=> 2-Methylmaleate + H2O (R03896, EC 4.2.1.35). Catalysed by 3-isopropylmalate/(R)-2-methylmalate dehydratase large subunit: leuC (PO878_14670), leuC (PO878_17780); 3-isopropylmalate/(R)-2-methylmalate dehydratase small subunit: leuD (PO878_14665), leuD (PO878_17785).
3. 2-Methylmaleate <=> D-erythro-3-Methylmalate. 2-Methylmaleate + H2O <=> D-erythro-3-Methylmalate (R03898, EC 4.2.1.35). Catalysed by 3-isopropylmalate/(R)-2-methylmalate dehydratase large subunit: leuC; 3-isopropylmalate/(R)-2-methylmalate dehydratase small subunit: leuD.
4. D-erythro-3-Methylmalate <=> 2-Oxobutanoate. 2-Oxobutanoate + CO2 + NADH + H+ <=> D-erythro-3-Methylmalate + NAD+ (R00994, EC 1.1.1.85). Catalysed by 3-isopropylmalate dehydrogenase: PO878_17735.

[Further reactions]
  Pyruvate => (S)-2-Acetolactate. (S)-2-Acetolactate + CO2 <=> 2 Pyruvate (R00226, EC 2.2.1.6). Catalysed by acetolactate synthase I/II/III large subunit: PO878_21585; acetolactate synthase I/III small subunit: ilvN (PO878_17885).
  Propanoyl-CoA + Glyoxylate <=> L-erythro-3-Methylmalyl-CoA (R00934, EC 4.1.3.24). Catalysed by malyl-CoA/(S)-citramalyl-CoA lyase: PO878_12810.
  Itaconate <=> Itaconyl-CoA. ATP + Itaconate + CoA <=> ADP + Orthophosphate + Itaconyl-CoA (R02404, EC 6.2.1.5). Catalysed by succinyl-CoA synthetase alpha subunit: sucD (PO878_01775); succinyl-CoA synthetase beta subunit: sucC (PO878_01770).
  (3S)-Citramalyl-CoA <=> Pyruvate. (3S)-Citramalyl-CoA <=> Acetyl-CoA + Pyruvate (R00237, EC 4.1.3.25). Catalysed by malyl-CoA/(S)-citramalyl-CoA lyase: PO878_12810.
